L-lysine biosynthesis via AAA pathway in Coleofasciculus chthonoplastes PCC 7420

Class: Amino-acid biosynthesis. Proteins placed by automatic annotation (unreviewed entries).

Sub-pathway: L-alpha-aminoadipate from 2-oxoglutarate
Step 1 of 5: homocitrate synthase (EC 2.3.3.14). Genes: MC7420_2993 (B4VKF4)
  acetyl-CoA + 2-oxoglutarate + H2O = (2R)-homocitrate + CoA + H(+) [RHEA:12929]
